Pathway: Aminoacyl-tRNA biosynthesis - Escherichia ruysiae
KEGG pathway eruy00970
Organism: Escherichia ruysiae (Prokaryotes > Bacteria > Enterobacteria > Escherichia)
Genes are placed on KEGG's reference pathway by orthology. The organism may not use every step.
Class: Genetic Information Processing > Translation

[Reactions]
* L-Tyrosine => L-Tyrosyl-tRNA(Tyr). ATP + L-Tyrosine + tRNA(Tyr) <=> AMP + Diphosphate + L-Tyrosyl-tRNA(Tyr) (R02918, EC 6.1.1.1). Catalysed by tyrosyl-tRNA synthetase: tyrS (OSH18_02905).
* L-Alanine => L-Alanyl-tRNA. ATP + L-Alanine + tRNA(Ala) <=> AMP + Diphosphate + L-Alanyl-tRNA (R03038, EC 6.1.1.7). Catalysed by alanyl-tRNA synthetase: alaS (OSH18_18175).
* L-Arginine => L-Arginyl-tRNA(Arg). ATP + L-Arginine + tRNA(Arg) <=> AMP + Diphosphate + L-Arginyl-tRNA(Arg) (R03646, EC 6.1.1.19). Catalysed by arginyl-tRNA synthetase: argS (OSH18_01145).
* L-Asparagine => L-Asparaginyl-tRNA(Asn). ATP + L-Asparagine + tRNA(Asn) <=> AMP + Diphosphate + L-Asparaginyl-tRNA(Asn) (R03648, EC 6.1.1.22). Catalysed by asparaginyl-tRNA synthetase: asnS (OSH18_04985).
* L-Cysteine => L-Cysteinyl-tRNA(Cys). ATP + L-Cysteine + tRNA(Cys) <=> AMP + Diphosphate + L-Cysteinyl-tRNA(Cys) (R03650, EC 6.1.1.16). Catalysed by cysteinyl-tRNA synthetase: cysS (OSH18_06845).
* L-Glutamine => Glutaminyl-tRNA. ATP + L-Glutamine + tRNA(Gln) <=> AMP + Diphosphate + Glutaminyl-tRNA (R03652, EC 6.1.1.18). Catalysed by glutaminyl-tRNA synthetase: glnS (OSH18_06275).
* Glycine => Glycyl-tRNA(Gly). ATP + Glycine + tRNA(Gly) <=> AMP + Diphosphate + Glycyl-tRNA(Gly) (R03654, EC 6.1.1.14). Catalysed by glycyl-tRNA synthetase alpha chain: glyQ (OSH18_12005); glycyl-tRNA synthetase beta chain: glyS (OSH18_12000).
* L-Histidine => L-Histidyl-tRNA(His). ATP + L-Histidine + tRNA(His) <=> AMP + Diphosphate + L-Histidyl-tRNA(His) (R03655, EC 6.1.1.21). Catalysed by histidyl-tRNA synthetase: hisS (OSH18_18965).
* L-Isoleucine => L-Isoleucyl-tRNA(Ile). ATP + L-Isoleucine + tRNA(Ile) <=> AMP + Diphosphate + L-Isoleucyl-tRNA(Ile) (R03656, EC 6.1.1.5). Catalysed by isoleucyl-tRNA synthetase: ileS (OSH18_09475).
* L-Leucine => L-Leucyl-tRNA. ATP + L-Leucine + tRNA(Leu) <=> AMP + Diphosphate + L-Leucyl-tRNA (R03657, EC 6.1.1.4). Catalysed by leucyl-tRNA synthetase: leuS (OSH18_06405).
* L-Lysine => L-Lysyl-tRNA. ATP + L-Lysine + tRNA(Lys) <=> AMP + Diphosphate + L-Lysyl-tRNA (R03658, EC 6.1.1.6). Catalysed by lysyl-tRNA synthetase, class II: lysS (OSH18_17360).
* L-Methionine => L-Methionyl-tRNA. ATP + L-Methionine + tRNA(Met) <=> AMP + Diphosphate + L-Methionyl-tRNA (R03659, EC 6.1.1.10). Catalysed by methionyl-tRNA synthetase: metG (OSH18_20705).
* L-Methionyl-tRNA + 10-Formyltetrahydrofolate <=> Tetrahydrofolate + N-Formylmethionyl-tRNA (R03940, EC 2.1.2.9). Catalysed by methionyl-tRNA formyltransferase: fmt (OSH18_10590).
* L-Phenylalanine => L-Phenylalanyl-tRNA(Phe). ATP + L-Phenylalanine + tRNA(Phe) <=> AMP + Diphosphate + L-Phenylalanyl-tRNA(Phe) (R03660, EC 6.1.1.20). Catalysed by phenylalanyl-tRNA synthetase alpha chain: pheS (OSH18_03305); phenylalanyl-tRNA synthetase beta chain: pheT (OSH18_03300).
* L-Proline => L-Prolyl-tRNA(Pro). ATP + L-Proline + tRNA(Pro) <=> AMP + Diphosphate + L-Prolyl-tRNA(Pro) (R03661, EC 6.1.1.15). Catalysed by prolyl-tRNA synthetase: proS (OSH18_08640).
* L-Serine => L-Seryl-tRNA(Ser). ATP + L-Serine + tRNA(Ser) <=> AMP + Diphosphate + L-Seryl-tRNA(Ser) (R03662, EC 6.1.1.11). Catalysed by seryl-tRNA synthetase: serS (OSH18_05185).
* L-Threonine => L-Threonyl-tRNA(Thr). ATP + L-Threonine + tRNA(Thr) <=> AMP + Diphosphate + L-Threonyl-tRNA(Thr) (R03663, EC 6.1.1.3). Catalysed by threonyl-tRNA synthetase: thrS (OSH18_03330).
* L-Tryptophan => L-Tryptophanyl-tRNA(Trp). ATP + L-Tryptophan + tRNA(Trp) <=> AMP + Diphosphate + L-Tryptophanyl-tRNA(Trp) (R03664, EC 6.1.1.2). Catalysed by tryptophanyl-tRNA synthetase: trpS (OSH18_11075).
* L-Valine => L-Valyl-tRNA(Val). ATP + L-Valine + tRNA(Val) <=> AMP + Diphosphate + L-Valyl-tRNA(Val) (R03665, EC 6.1.1.9). Catalysed by valyl-tRNA synthetase: valS (OSH18_15635).
* L-Aspartate => L-Aspartyl-tRNA(Asp). tRNA(Asp) + L-Aspartate + ATP <=> L-Aspartyl-tRNA(Asp) + Diphosphate + AMP (R05577, EC 6.1.1.12). Catalysed by aspartyl-tRNA synthetase: aspS (OSH18_01195).
* L-Glutamate => L-Glutamyl-tRNA(Glu). tRNA(Glu) + L-Glutamate + ATP <=> L-Glutamyl-tRNA(Glu) + Diphosphate + AMP (R05578, EC 6.1.1.17). Catalysed by glutamyl-tRNA synthetase: gltX (OSH18_19450).
* L-Serine => L-Seryl-tRNA(Sec). ATP + L-Serine + tRNA(Sec) <=> AMP + Diphosphate + L-Seryl-tRNA(Sec) (R08218, EC 6.1.1.11). Catalysed by seryl-tRNA synthetase: serS.
* L-Seryl-tRNA(Sec) => L-Selenocysteinyl-tRNA(Sec). L-Seryl-tRNA(Sec) + Selenophosphoric acid <=> L-Selenocysteinyl-tRNA(Sec) + Orthophosphate (R08219, EC 2.9.1.1). Catalysed by L-seryl-tRNA(Ser) seleniumtransferase: selA (OSH18_13775).

[Other genes on the map]
* OSH18_08280: tRNA-Thr [K14234]

[Compounds on the reference map, across all species]
L-Glutamate; Glycine; L-Alanine; L-Lysine; L-Aspartate; L-Arginine; L-Glutamine; L-Serine; L-Methionine; L-Tryptophan; L-Phenylalanine; L-Tyrosine; L-Cysteine; Tetrahydrofolate; L-Leucine; L-Histidine; L-Proline; L-Asparagine; L-Valine; L-Threonine; 10-Formyltetrahydrofolate; L-Isoleucine; L-Alanyl-tRNA; O-Phospho-L-serine; L-Lysyl-tRNA; L-Leucyl-tRNA; L-Arginyl-tRNA(Arg); Glutaminyl-tRNA; Glycyl-tRNA(Gly); L-Methionyl-tRNA; L-Seryl-tRNA(Ser); L-Valyl-tRNA(Val); L-Prolyl-tRNA(Pro); L-Tyrosyl-tRNA(Tyr); L-Aspartyl-tRNA(Asp); L-Glutamyl-tRNA(Glu); L-Histidyl-tRNA(His); L-Threonyl-tRNA(Thr); L-Cysteinyl-tRNA(Cys); L-Isoleucyl-tRNA(Ile); N-Formylmethionyl-tRNA; L-Asparaginyl-tRNA(Asn); L-Phenylalanyl-tRNA(Phe); L-Tryptophanyl-tRNA(Trp); L-Glutamyl-tRNA(Gln); L-Aspartyl-tRNA(Asn); L-Seryl-tRNA(Sec); L-Selenocysteinyl-tRNA(Sec); L-Pyrrolysine; O-Phosphoseryl-tRNA(Sec); O-Phosphoseryl-tRNA(Cys); L-Pyrrolysyl-tRNA(Pyl)

[Related pathways]
* Alanine, aspartate and glutamate metabolism; Glycine, serine and threonine metabolism; Cysteine and methionine metabolism; Valine, leucine and isoleucine biosynthesis; Lysine biosynthesis; Arginine and proline metabolism; Histidine metabolism; Tryptophan metabolism; Phenylalanine, tyrosine and tryptophan biosynthesis
